A KEGG organism pathway
Organism: Neorhizobium sp. SOG26 (Prokaryotes > Bacteria > Alphaproteobacteria > Neorhizobium)
Genes are placed on KEGG's reference pathway by orthology. The organism may not use every step.

Reaction sequence 1 (genes listed for only part of it):
1) UDP-N-acetyl-alpha-D-glucosamine => UDP-3-O-(3-hydroxytetradecanoyl)-N-acetylglucosamine. (3R)-3-Hydroxytetradecanoyl-[acyl-carrier protein] + UDP-N-acetyl-alpha-D-glucosamine <=> Acyl-carrier protein + UDP-3-O-(3-hydroxytetradecanoyl)-N-acetylglucosamine (R04567, EC 2.3.1.129). Catalysed by UDP-N-acetylglucosamine acyltransferase: CYG48_06425.
2) UDP-3-O-(3-hydroxytetradecanoyl)-N-acetylglucosamine => UDP-3-O-(3-hydroxytetradecanoyl)-D-glucosamine. UDP-3-O-(3-hydroxytetradecanoyl)-N-acetylglucosamine + H2O <=> UDP-3-O-(3-hydroxytetradecanoyl)-D-glucosamine + Acetate (R04587, EC 3.5.1.108). Catalysed by UDP-3-O-[3-hydroxymyristoyl] N-acetylglucosamine deacetylase: CYG48_08370.
3) UDP-3-O-(3-hydroxytetradecanoyl)-D-glucosamine => UDP-2,3-bis(3-hydroxytetradecanoyl)glucosamine. UDP-3-O-(3-hydroxytetradecanoyl)-D-glucosamine + (3R)-3-Hydroxytetradecanoyl-[acyl-carrier protein] <=> UDP-2,3-bis(3-hydroxytetradecanoyl)glucosamine + Acyl-carrier protein (R04550, EC 2.3.1.191). Catalysed by UDP-3-O-[3-hydroxymyristoyl] glucosamine N-acyltransferase: lpxD (CYG48_06415).
4) UDP-2,3-bis(3-hydroxytetradecanoyl)glucosamine => Lipid X. UDP-2,3-bis(3-hydroxytetradecanoyl)glucosamine + H2O <=> UMP + Lipid X (R04549, EC 3.6.1.54). Catalysed by UDP-2,3-diacylglucosamine hydrolase: CYG48_06430.
5) UDP-2,3-bis(3-hydroxytetradecanoyl)glucosamine + Lipid X => Lipid A disaccharide. UDP-2,3-bis(3-hydroxytetradecanoyl)glucosamine + Lipid X <=> UDP + Lipid A disaccharide (R04606, EC 2.4.1.182). Catalysed by lipid-A-disaccharide synthase: CYG48_06435.
6) Lipid A disaccharide => 2,3,2'3'-Tetrakis(3-hydroxytetradecanoyl)-D-glucosaminyl-1,6-beta-D-glucosamine 1,4'-bisphosphate. ATP + Lipid A disaccharide <=> ADP + 2,3,2'3'-Tetrakis(3-hydroxytetradecanoyl)-D-glucosaminyl-1,6-beta-D-glucosamine 1,4'-bisphosphate (R04657, EC 2.7.1.130). Catalysed by tetraacyldisaccharide 4'-kinase: CYG48_01740.
7) 2,3,2'3'-Tetrakis(3-hydroxytetradecanoyl)-D-glucosaminyl-1,6-beta-D-glucosamine 1,4'-bisphosphate => 3-Deoxy-D-manno-octulosonyl-lipid IV(A). 2,3,2'3'-Tetrakis(3-hydroxytetradecanoyl)-D-glucosaminyl-1,6-beta-D-glucosamine 1,4'-bisphosphate + CMP-3-deoxy-D-manno-octulosonate <=> 3-Deoxy-D-manno-octulosonyl-lipid IV(A) + CMP (R04658, EC 2.4.99.12). Catalysed by 3-deoxy-D-manno-octulosonic-acid transferase: CYG48_01730.
8) 3-Deoxy-D-manno-octulosonyl-lipid IV(A) => KDO2-lipid IVA. 3-Deoxy-D-manno-octulosonyl-lipid IV(A) + CMP-3-deoxy-D-manno-octulosonate <=> KDO2-lipid IVA + CMP (R05074, EC 2.4.99.13). Catalysed by 3-deoxy-D-manno-octulosonic-acid transferase: CYG48_01730.
9) KDO2-lipid IVA => Lauroyl-KDO2-lipid IV(A). Dodecanoyl-[acyl-carrier protein] + KDO2-lipid IVA <=> Lauroyl-KDO2-lipid IV(A) + Acyl-carrier protein (R05146, EC 2.3.1.241). Catalysed by Kdo2-lipid IVA lauroyltransferase/acyltransferase: CYG48_03995, CYG48_06645.
10) Lauroyl-KDO2-lipid IV(A) => KDO2-lipid A. Reaction R05075. No gene is listed for this step.

Further reactions:
  Lipid IVB => Deacyl-lipid IVB. Lipid IVB + H2O <=> Deacyl-lipid IVB + (R)-3-Hydroxymyristic acid (R12198, EC 3.1.1.-). Catalysed by lipid A 3-O-deacylase: CYG48_06760.
  2,3,2'3'-Tetrakis(3-hydroxytetradecanoyl)-D-glucosaminyl-1,6-beta-D-glucosamine 1,4'-bisphosphate => Deacyl-lipid IVA. 2,3,2'3'-Tetrakis(3-hydroxytetradecanoyl)-D-glucosaminyl-1,6-beta-D-glucosamine 1,4'-bisphosphate + H2O <=> Deacyl-lipid IVA + (R)-3-Hydroxymyristic acid (R12199, EC 3.1.1.-). Catalysed by lipid A 3-O-deacylase: CYG48_06760.
  Octadecanoyl-[acyl-carrier protein] + H. pylori KDO2-lipid IVA <=> Stearoyl-KDO2-lipid IVA + Acyl-carrier protein (R12193, EC 2.3.1.-). Catalysed by Kdo2-lipid IVA lauroyltransferase/acyltransferase: CYG48_03995, CYG48_06645.
  3-Deoxy-D-manno-octulosonyl-lipid IV(A) + CMP-3-deoxy-D-manno-octulosonate <=> Di[3-deoxy-D-manno-octulosonyl]-lipid IV(A) + CMP (R06285, EC 2.4.99.13). Catalysed by 3-deoxy-D-manno-octulosonic-acid transferase: CYG48_01730.

Name of this pathway: Lipopolysaccharide biosynthesis - Neorhizobium sp. SOG26
KEGG pathway neo00540
Class: Metabolism > Glycan biosynthesis and metabolism
